Organism: Vanilla planifolia
Source: MapMan bin assignment (PLAZA 5.0)

Genes assigned to this bin (1):
- HPP92_010589

MapMan bin: Coenzyme metabolism > tetrapyrrol biosynthesis > protoporphyrin IX formation > protoporphyrinogen IX oxidase
Identifier: 7.12.4.3
Parent bin: Coenzyme metabolism > tetrapyrrol biosynthesis > protoporphyrin IX formation
